A KEGG organism pathway
Organism: Halobacterium noricense (Prokaryotes > Archaea > Methanobacteriota > Halobacterium)
Derived from the reference map by orthology, which does not show that the pathway is active here.

[Reactions]
  1-Hydroxymethylnaphthalene => 1-Naphthaldehyde. 1-Hydroxymethylnaphthalene + NAD+ <=> 1-Naphthaldehyde + NADH + H+ (R06917, EC 1.1.1.1). Catalysed by alcohol dehydrogenase: LT974_00780, LT974_08520.
  (2-Naphthyl)methanol => 2-Naphthaldehyde. (2-Naphthyl)methanol + NAD+ <=> 2-Naphthaldehyde + NADH + H+ (R06927, EC 1.1.1.1). Catalysed by alcohol dehydrogenase: LT974_00780, LT974_08520.

This pathway is Naphthalene degradation - Halobacterium noricense.
KEGG pathway hno00626
Class: Metabolism > Xenobiotics biodegradation and metabolism
